# Ubiquinone and other terpenoid-quinone biosynthesis - Thermaerobacter composti
KEGG pathway tcp00130
Organism: Thermaerobacter composti (Prokaryotes > Bacteria > Clostridia > Thermaerobacter)
Genes are placed on KEGG's reference pathway by orthology. The organism may not use every step.
Only part of this genome's gene assignments is listed here.
Class: Metabolism > Metabolism of cofactors and vitamins

[Menaquinone biosynthesis, chorismate (+ polyprenyl-PP) => menaquinol (module M00116, partly present)]
Step 1: Chorismate <=> Isochorismate (R01717, EC 5.4.4.2). Catalysed by menaquinone-specific isochorismate synthase: Q5761_08140.
Step 2: Isochorismate => 2-Succinyl-5-enolpyruvyl-6-hydroxy-3-cyclohexene-1-carboxylate. Reaction R08165.
Step 3: 2-Succinyl-5-enolpyruvyl-6-hydroxy-3-cyclohexene-1-carboxylate => (1R,6R)-6-Hydroxy-2-succinylcyclohexa-2,4-diene-1-carboxylate. Reaction R08166.
Step 4: (1R,6R)-6-Hydroxy-2-succinylcyclohexa-2,4-diene-1-carboxylate => 2-Succinylbenzoate. 2-Succinylbenzoate + H2O <=> (1R,6R)-6-Hydroxy-2-succinylcyclohexa-2,4-diene-1-carboxylate (R04031, EC 4.2.1.113). Catalysed by o-succinylbenzoate synthase: menC (Q5761_02170).
Step 5: 2-Succinylbenzoate => 2-Succinylbenzoyl-CoA. ATP + 2-Succinylbenzoate + CoA <=> AMP + Diphosphate + 2-Succinylbenzoyl-CoA (R04030, EC 6.2.1.26). Catalysed by o-succinylbenzoate---CoA ligase: menE (Q5761_08060).
Step 6: 2-Succinylbenzoyl-CoA <=> 1,4-Dihydroxy-2-naphthoyl-CoA. 2-Succinylbenzoyl-CoA <=> 1,4-Dihydroxy-2-naphthoyl-CoA + H2O (R07263, EC 4.1.3.36). Catalysed by naphthoate synthase: menB (Q5761_08130).
Step 7: 1,4-Dihydroxy-2-naphthoyl-CoA => 1,4-Dihydroxy-2-naphthoate. Reaction R07262.
Step 8: 1,4-Dihydroxy-2-naphthoate + all-trans-Polyprenyl diphosphate => Demethylmenaquinol. all-trans-Polyprenyl diphosphate + 1,4-Dihydroxy-2-naphthoate <=> Demethylmenaquinol + Diphosphate + CO2 (R10757, EC 2.5.1.74). Catalysed by 1,4-dihydroxy-2-naphthoate polyprenyltransferase: menA (Q5761_08145).
Step 9: Demethylmenaquinol => Menaquinol. Demethylmenaquinol + S-Adenosyl-L-methionine <=> Menaquinol + S-Adenosyl-L-homocysteine (R09736, EC 2.1.1.163). Catalysed by demethylmenaquinone methyltransferase / 2-methoxy-6-polyprenyl-1,4-benzoquinol methylase: Q5761_06470.

[Further reactions]
- 2-Methoxy-6-all-trans-polyprenyl-1,4-benzoquinol => 5-Methoxy-2-methyl-3-(all-trans-polyprenyl)benzene-1,4-diol. S-Adenosyl-L-methionine + 2-Methoxy-6-all-trans-polyprenyl-1,4-benzoquinol <=> S-Adenosyl-L-homocysteine + 5-Methoxy-2-methyl-3-(all-trans-polyprenyl)benzene-1,4-diol (R09737, EC 2.1.1.201). Catalysed by demethylmenaquinone methyltransferase / 2-methoxy-6-polyprenyl-1,4-benzoquinol methylase: Q5761_06470.
- 2-Polyprenyl-6-methoxy-1,4-benzoquinone + S-Adenosyl-L-methionine <=> 2-Polyprenyl-3-methyl-6-methoxy-1,4-benzoquinone + S-Adenosyl-L-homocysteine (R08774). Catalysed by demethylmenaquinone methyltransferase / 2-methoxy-6-polyprenyl-1,4-benzoquinol methylase: Q5761_06470.
